Organism: Arabidopsis thaliana
Source: MapMan bin assignment (MapMan store resource 532)

Genes assigned to this bin (1):
- AT5G55140 (ribosomal protein L30 family protein)

MapMan bin: Protein biosynthesis > organelle machinery > mitochondrial ribosome biogenesis > large ribosomal subunit proteome > component uL30m
Identifier: 17.6.1.2.27
Parent bin: Protein biosynthesis > organelle machinery > mitochondrial ribosome biogenesis > large ribosomal subunit proteome
